Phosphotransferase system (PTS) - Desulfobacca acetoxidans
KEGG pathway dao02060
Organism: Desulfobacca acetoxidans (Prokaryotes > Bacteria > Thermodesulfobacteriota > Desulfobacca)
Projected from a reference pathway through KEGG orthologs, so not all of it need apply to this organism.
Only part of this genome's gene assignments is listed here.
Class: Environmental Information Processing > Membrane transport

Interactions and regulation (reference wiring, genes placed by orthology):
* Key: -> activation, -| inhibition, => induced expression, =| repressed expression, --- binding, -+- dissociation, ..> indirect effect, -/- lost interaction, ... state change.
* D-Mannose is linked to Desac_2102 [manXa] (relation type not given)
* Desac_2102 [manXa] is linked to D-Mannose 6-phosphate (relation type not given)

Genes:
* Desac_2102: PTS system fructose subfamily IIA component [K02793; EC 2.7.1.191]
* Desac_0752: phosphoenolpyruvate-protein phosphotransferase [K08483; EC 2.7.3.9]
